Translation factors in Gelria Kuro-4

Genome GCF_019668485.1 (Clostridia); 11 of 21 orthologous groups present.

- TufA, Translation elongation factor EF-Tu, a GTPase (COG0050): K5554_RS00050 (WP_221039139.1, 400 aa), K5554_RS05285 (WP_221040094.1, 400 aa)
- Pth, Peptidyl-tRNA hydrolase (COG0193; EC 3.1.1.29): K5554_RS01440 (WP_221039402.1, 194 aa)
- PrfA, Protein chain release factor RF1 (COG0216): K5554_RS04320 (WP_221040514.1, 355 aa)
- Efp, Translation elongation factor P (EF-P)/translation initiation factor 5A (eIF-5A) (COG0231): K5554_RS09625 (WP_221038273.1, 185 aa)
- Tsf, Translation elongation factor EF-Ts (COG0264): K5554_RS08705 (WP_255565334.1, 200 aa)
- InfC, Translation initiation factor IF-3 (COG0290): K5554_RS10370 (WP_221040594.1, 171 aa)
- InfA, Translation initiation factor IF-1 (COG0361): K5554_RS05415 (WP_221040120.1, 74 aa)
- FusA, Translation elongation factor EF-G, a GTPase (COG0480): K5554_RS05280 (WP_221040093.1, 691 aa), K5554_RS09320 (WP_221038220.1, 692 aa)
- InfB, Translation initiation factor IF-2, a GTPase (COG0532): K5554_RS08795 (WP_221038137.1, 691 aa)
- PrfB, Protein chain release factor PrfB (COG1186): K5554_RS11415 (WP_221038587.1, 367 aa)
- SelB, Selenocysteine-specific translation elongation factor SelB (COG3276): K5554_RS03000 (WP_221039669.1, 639 aa)
Not found in this genome: SUI1 (COG0023), SUI2 (COG1093), GCD2 (COG1184), eRF1 (COG1503), GCD7 (COG1601), TIF6 (COG1976), EFB1 (COG2092), PrfC (COG4108), TEF1 (COG5256), GCD11 (COG5257)
